Steroid degradation in Serratia sp. AS12
Subsystem of Path2Models BMID000000141350, a genome-scale metabolic model of Serratia sp. AS12. It holds 6 reactions and 1 gene.
The model assigns no subsystems; reactions are grouped by the KEGG pathway of their KEGG reaction, so a group may be only a fragment of its pathway. Arrows are two-way because the pipeline did not curate directions.

reaction | equation | compartment | EC | gene rule | PMID
4,5:9,10-diseco-3-hydroxy-5,9,17-trioxoandrosta-1(10),2-diene-4-oate hydrolase ( (2Z,4Z)-2-hydroxyhexa-2,4-dienoate-forming) | H2O + 3-Hydroxy-5,9,17-trioxo-4,5:9,10-disecoandrosta-1(10),2-dien-4-oate <=> H(+) + 2-Hydroxy-cis-hex-2,4-dienoate + 9,17-dioxo-1,2,3,4,10,19-hexanorandrostan-5-oate | intracellular | 3.7.1.17 | - | -
3,4-Dihydroxy-9,10-secoandrosta-1,3,5(10)-triene-9,17-dione:oxygen 4,5-oxidoreductase (decyclizing) | H(+) + 3-Hydroxy-5,9,17-trioxo-4,5:9,10-disecoandrosta-1(10),2-dien-4-oate <=> 3,4-dihydroxy-9,10-secoandrosta-1,3,5(10)-triene-9,17-dione + dioxygen | intracellular | 1.13.11.25 | - | -
3-hydroxy-9,10-secoandrosta-1,3,5(10)-triene-9,17-dione,FMNH2:oxygen oxidoreductase | H(+) + H2O + 3,4-dihydroxy-9,10-secoandrosta-1,3,5(10)-triene-9,17-dione + flavin mononucleotide <=> FMNH2 + dioxygen + 3-hydroxy-9,10-secoandrosta-1,3,5(10)-triene-9,17-dione | intracellular | 1.14.14.12 | - | -
R09885 | 3-hydroxy-9,10-secoandrosta-1,3,5(10)-triene-9,17-dione <=> 9alpha-hydroxyandrosta-1,4-diene-3,17-dione | intracellular | - | - | -
androsta-1,4-diene-3,17-dione,NADH:oxygen oxidoreductase (9alpha-hydroxylating) | H2O + 9alpha-hydroxyandrosta-1,4-diene-3,17-dione + NAD(+) <=> H(+) + NADH(2-) + androsta-1,4-diene-3,17-dione + dioxygen | intracellular | 1.14.13.142 | MetaCyc_GH4I_3215_MONOMER | -
androstenedione:acceptor Delta1-oxidoreductase | androstenedione + an oxidized electron acceptor <=> AH2 + androsta-1,4-diene-3,17-dione | intracellular | 1.3.99.4 | - | -